A KEGG organism pathway
Organism: Brochothrix campestris (Prokaryotes > Bacteria > Bacilli > Brochothrix)
The steps and any description are KEGG's general ones. This genome's genes are matched to them by orthology.
Only part of this genome's gene assignments is listed here.

Reactions
L-Methionine => S-Adenosyl-L-methionine. Orthophosphate + Diphosphate + S-Adenosyl-L-methionine <=> ATP + L-Methionine + H2O (R00177, EC 2.5.1.6). Catalysed by S-adenosylmethionine synthetase: metK (ACJYYY_05370).

This pathway is Biosynthesis of various plant secondary metabolites - Brochothrix campestris.
KEGG pathway bcam00999
Class: Metabolism > Biosynthesis of other secondary metabolites
